Primary root development

Organism: Arabidopsis halleri
Source: Plant Reactome R-AHA-9030654; GO: primary root development (GO:0080022)

Inferred computationally, by protein orthology, from the curated rice pathway; names of forms and residue numbers follow that pathway's proteins.

Parent pathway: Root structure development

Steps (the source gives no order):

Reaction 1: Expression of CINV1
Outputs: Homologues of CINV1
Takes place in: cytosol
Where:
  Homologues of CINV1 = any of g13744, g03954, g18552, g26451

Reaction 2: Expression of DGL1
Outputs: g07245
Takes place in: nucleoplasm

Reaction 3: Expression of GATB
Outputs: g18519
Takes place in: mitochondrial matrix

Reaction 4: Expression of GLU3
Outputs: g24350
Takes place in: plasma membrane

Reaction 5: Expression of GNA1
Outputs: g00195
Takes place in: cytosol

Reaction 6: Expression of MOGS
Outputs: Homologues of MOGS
Takes place in: endoplasmic reticulum membrane
Where:
  Homologues of MOGS = any of g25681, g26703, g21059

Reaction 7: Expression of SPR1
Outputs: g02243
Takes place in: mitochondrion

Reaction 8: Expression of TOP1
Outputs: Homologues of TOP1
Takes place in: nucleoplasm
Where:
  Homologues of TOP1 = any of g09294, g09293, g04593

Reaction 9: Expression of ORC3
Outputs: g00101
Takes place in: nucleoplasm

Reaction 10: Proteosomal degradation of IAA13
Inputs: Homologues of OsIAA11
Takes place in: nucleoplasm
Where:
  Homologues of OsIAA11 = any of g23202, g06225, g02055

Reaction 11: Expression of LBD1-8
Outputs: Homologues of LBD1-8
Takes place in: nucleoplasm
Where:
  Homologues of LBD1-8 = any of g32069, g24225

Participating genes (21): g00101, g00195, g02055, g02243, g03954, g04593, g06225, g07245, g09293, g09294, g13744, g18519, g18552, g21059, g23202, g24225, g24350, g25681, g26451, g26703, g32069